Pathway: Integrin signaling - Podarcis raffonei (Aeolian wall lizard)
KEGG pathway praf04518
Organism: Podarcis raffonei (Aeolian wall lizard) (Eukaryotes > Animals > Reptiles > Squamata)
The steps and any description are KEGG's general ones. This genome's genes are matched to them by orthology.

## Interactions and regulation (reference wiring, genes placed by orthology)
- Key: -> activation, -| inhibition, => induced expression, =| repressed expression, --- binding, -+- dissociation, ..> indirect effect, -/- lost interaction, ... state change.
- LAMC3 group (LAMC3, LAMB4, LAMA2, LAMA1, LAMA5, LAMA3, LAMA4, LAMB1, LAMB2, LAMB3, LAMC1, LAMC2, 128408549 [LAMB2]) -> the complex of ITGB1 + ITGA3
- VCAM1 -> the complex of ITGA9 + ITGB1
- FN1 -> the complex of ITGB1 + ITGA5
- FN1 -> the complex of ITGAV + ITGB1
- COL1A1 group (COL1A1, COL1A2, COL2A1, COL4A5, COL4A6, COL4A2, COL4A1, COL4A3, COL4A4, COL6A2, COL6A1, COL6A3, COL9A1, COL9A3, COL9A2, 128398274 [COL6A], 128398275 [COL6A], 128398394 [COL6A]) -> the complex of ITGB1 + ITGA1
- LAMC3 group -> the complex of ITGB1 + ITGA1
- COL1A1 group -> the complex of ITGA2 + ITGB1
- LAMC3 group -> the complex of ITGA2 + ITGB1
- CHAD -> the complex of ITGA2 + ITGB1
- RELN -> the complex of ITGB1 + ITGA3
- THBS3 group (THBS3, COMP, THBS2, THBS4, THBS1) -> the complex of ITGB1 + ITGA3
- LAMC3 group -> the complex of ITGB1 + ITGA6
- SPP1 -> the complex of ITGA9 + ITGB1
- TNC group (TNC, TNXB, TNN, TNR) -> the complex of ITGA9 + ITGB1
- VCAM1 -> the complex of ITGB1 + ITGA4
- MADCAM1 -> the complex of ITGB1 + ITGA4
- CDH1 -> the complex of ITGAE + ITGB7
- C3 -> ITGB2
- FGA/FGB/FGG -> ITGB2
- FN1 -> the complex of ITGA8 + ITGB1
- VTN -> the complex of ITGA8 + ITGB1
- TNC group -> the complex of ITGA8 + ITGB1
- FBN1 -> the complex of ITGB1 + ITGA5
- SPP1 -> the complex of ITGB1 + ITGA5
- THBS3 group -> the complex of ITGB1 + ITGA5
- SPP1 -> the complex of ITGAV + ITGB1
- VTN -> the complex of ITGAV + ITGB1
- VTN -> the complex of ITGAV + ITGB3
- FN1 -> the complex of ITGAV + ITGB3
- VWF -> the complex of ITGAV + ITGB3
- SPP1 -> the complex of ITGAV + ITGB3
- COL1A1 group -> the complex of ITGA10 + ITGB1
- COL1A1 group -> the complex of ITGA11 + ITGB1
- LAMC3 group -> the complex of ITGB1 + ITGA7
- LAMC3 group -> the complex of ITGA6 + ITGB4
- FN1 -> the complex of ITGA4 + ITGB7
- FN1 -> the complex of ITGB1 + ITGA4
- SPP1 -> the complex of ITGB1 + ITGA4
- THBS3 group -> the complex of ITGB1 + ITGA4
- MADCAM1 -> the complex of ITGA4 + ITGB7
- VCAM1 -> the complex of ITGA4 + ITGB7
- C3 -> ITGB2
- FGA/FGB/FGG -> ITGB2
- VCAM1 -> the complex of 128400851 [ITGAD] + ITGB2
- FGA/FGB/FGG -> the complex of 128400851 [ITGAD] + ITGB2
- the complex of NPNT + FREM1/128415683 [FREM1_2] + FRAS1 -> the complex of ITGA8 + ITGB1
- FN1 -> the complex of ITGA2B + ITGB3
- VWF -> the complex of ITGA2B + ITGB3
- THBS3 group -> the complex of ITGA2B + ITGB3
- FGA/FGB/FGG -> the complex of ITGA2B + ITGB3
- THBS3 group -> the complex of ITGAV + ITGB3
- VTN -> the complex of ITGAV + ITGB5
- IBSP -> the complex of ITGAV + ITGB5
- SPP1 -> the complex of ITGAV + ITGB5
- FGA/FGB/FGG -> the complex of ITGAV + ITGB3
- TGFB1 -> the complex of ITGAV + ITGB5
- SPP1 -> the complex of ITGA4 + ITGB7
- FN1 -> the complex of 128400851 [ITGAD] + ITGB2
- VTN -> the complex of ITGA2B + ITGB3
- FN1 -> the complex of ITGB6 + ITGAV
- TNC group -> the complex of ITGB6 + ITGAV
- FN1 -> the complex of ITGB8 + ITGAV
- TGFB1 -> the complex of ITGB6 + ITGAV
- TGFB1 -> the complex of ITGB8 + ITGAV
- CHAD group (LAMC3, CHAD, COL1A1, COL1A2, COL2A1, COL4A5, COL4A6, COL4A2, COL4A1, COL4A3, COL4A4, COL6A2, COL6A1, COL6A3, COL9A1, COL9A3, COL9A2, THBS3, COMP, THBS2, THBS4, FREM1, FBN1, FGA, FGB, FGG, LAMB4, FN1, NPNT, LAMA2, LAMA1, TNC, TNXB, TNN, TNR, IBSP, LAMA5, LAMA3, LAMA4, LAMB1, LAMB2, LAMB3, LAMC1, LAMC2, RELN, SPP1, TGFB1, THBS1, C3, VCAM1, VTN, VWF, FRAS1, MADCAM1, CDH1, 128398274 [COL6A], 128398275 [COL6A], 128398394 [COL6A], 128415683 [FREM1_2], 128408549 [LAMB2]) -> the complex of ITGB1 group (ITGB1, ITGB2, ITGB3, ITGB4, ITGB5, ITGB6, ITGB7, ITGB8) + ITGA11 group (ITGA11, ITGA6, ITGA1, ITGA2, ITGA2B, ITGA3, ITGA4, ITGA5, ITGA7, ITGA9, ITGAE, ITGAL, ITGAV, ITGA10, ITGA8, 128400851 [ITGAD])
- the complex of ITGB1 group + ITGA11 group -> FLNA/FLNB; TLN2/TLN1; VCL; PXN; ACTN1/ACTN4; FERMT2/FERMT1/FERMT3; the complex of PARVG/PARVB/PARVA + LIMS1/LIMS2 + ILK; PTK2; SRC
- PXN -> ACTB group (ACTB, ACTG1, 128420837 [ACTB_G1], 128420867 [ACTB_G1])
- VCL -> ACTB group
- TLN2/TLN1 -> ACTB group
- FLNA/FLNB -> ACTB group
- the complex of PARVG/PARVB/PARVA + LIMS1/LIMS2 + ILK -> ACTB group; ARHGEF6
- ARHGEF6 -> RAC1/RAC2/RAC3; CDC42
- CDC42 -> ACTB group (indirect effect)
- RAC1/RAC2/RAC3 -> ACTB group (indirect effect)
- ACTN1/ACTN4 -> ACTB group
- SRC -> PIK3R2 group (PIK3R2, PIK3R3, PIK3R1, PIK3CB, PIK3CA, PIK3CD, 128400189 [PIK3CA_B_D])
- PIK3R2 group -> AKT1/AKT3/AKT2 (indirect effect)
- AKT1/AKT3/AKT2 -> MTOR (phosphorylation)
- PTK2 -> PIK3R2 group
- ILK -| GSK3B (phosphorylation)
- ILK -> AKT1/AKT3/AKT2 (phosphorylation)
- GSK3B -| CTNNB1 (phosphorylation)
- CTNNB1 -> CCND1/CCND3 (indirect effect)
- EGF group (EGF, VEGFD, VEGFC, HGF, IGF1, PDGFA, PDGFB, PGF, PDGFD, PDGFC, VEGFB, VEGFA, 128420230 [PGF]) -> EGFR group (EGFR, ERBB2, FLT1, FLT4, IGF1R, KDR, MET, PDGFRA, PDGFRB, 128406212 [FLT1])

## Genes
- 128400189: phosphatidylinositol-4,5-bisphosphate 3-kinase catalytic subunit alpha/beta/delta [K00922; EC 2.7.1.153]
- PIK3CB (128414550): phosphatidylinositol-4,5-bisphosphate 3-kinase catalytic subunit alpha/beta/delta [K00922; EC 2.7.1.153]
- PIK3CA (128414788): phosphatidylinositol-4,5-bisphosphate 3-kinase catalytic subunit alpha/beta/delta [K00922; EC 2.7.1.153]
- PIK3CD (128419776): phosphatidylinositol-4,5-bisphosphate 3-kinase catalytic subunit alpha/beta/delta [K00922; EC 2.7.1.153]
- CTNNB1 (128398522): catenin beta 1 [K02105]
- PIK3R2 (128405629): phosphoinositide-3-kinase regulatory subunit alpha/beta/delta [K02649]
- PIK3R3 (128415836): phosphoinositide-3-kinase regulatory subunit alpha/beta/delta [K02649]
- PIK3R1 (128423036): phosphoinositide-3-kinase regulatory subunit alpha/beta/delta [K02649]
- GSK3B (128404689): glycogen synthase kinase-3 beta isoform X1 [K03083; EC 2.7.11.26]
- VWF (128413579): von Willebrand factor [K03900]
- FGA (128420958): fibrinogen alpha chain [K03903]
- FGB (128420960): fibrinogen beta chain [K03904]
- FGG (128420954): fibrinogen gamma chain isoform X1 [K03905]
- C3 (128405172): complement C3 isoform X1 [K03990]
- EGF (128421254): epidermal growth factor [K04357]
- PDGFA (128401314): platelet-derived growth factor subunit A [K04359]
- EGFR (128424163): epidermal growth factor receptor isoform X1 [K04361; EC 2.7.10.1]
- PDGFRA (128421512): platelet-derived growth factor receptor alpha isoform X1 [K04363; EC 2.7.10.1]
- RAC1 (128401303): ras-related C3 botulinum toxin substrate 1 isoform X1 [K04392]
- CDC42 (128419651): cell division control protein 42 homolog isoform X1 [K04393]
- FLNA (128405181): filamin-A isoform X1 [K04437]
- AKT1 (128398426): RAC-alpha serine\/threonine-protein kinase [K04456; EC 2.7.11.1]
- AKT3 (128410884): RAC-gamma serine\/threonine-protein kinase isoform X1 [K04456; EC 2.7.11.1]
- AKT2 (128418228): RAC-beta serine\/threonine-protein kinase [K04456; EC 2.7.11.1]
- CCND1 (128414074): G1/S-specific cyclin-D1 [K04503]
- THBS3 (128403554): thrombospondin-3 isoform X1 [K04659]
- COMP (128405646): cartilage oligomeric matrix protein [K04659]
- THBS2 (128410768): thrombospondin-2 [K04659]
- THBS4 (128423093): thrombospondin-4 isoform X1 [K04659]
- ERBB2 (128400677): receptor tyrosine-protein kinase erbB-2 isoform X1 [K05083; EC 2.7.10.1]
- IGF1R (128401604): insulin-like growth factor 1 receptor isoform X1 [K05087; EC 2.7.10.1]
- PDGFRB (128407955): platelet-derived growth factor receptor beta [K05089; EC 2.7.10.1]
- 128406212: vascular endothelial growth factor receptor kdr-like isoform X1 [K05096; EC 2.7.10.1]
- FLT1 (128412703): vascular endothelial growth factor receptor 1 isoform X1 [K05096; EC 2.7.10.1]
- FLT4 (128407931): vascular endothelial growth factor receptor 3 isoform X1 [K05097; EC 2.7.10.1]
- KDR (128420651): vascular endothelial growth factor receptor 2 [K05098; EC 2.7.10.1]
- MET (128422199): hepatocyte growth factor receptor [K05099; EC 2.7.10.1]
- VEGFB (128403942): vascular endothelial growth factor A [K05448]
- VEGFA (128410976): vascular endothelial growth factor A [K05448]
- VEGFD (128413189): vascular endothelial growth factor C/D [K05449]
- VEGFC (128420746): vascular endothelial growth factor C/D [K05449]
- PDGFD (128412597): platelet derived growth factor C/D [K05450]
- PDGFC (128420935): platelet derived growth factor C/D [K05450]
- IGF1 (128422248): insulin-like growth factor 1 [K05459]
- HGF (128421897): hepatocyte growth factor [K05460]
- LAMC1 (128415085): laminin subunit gamma-1 [K05635]
- LAMB1 (128422288): laminin subunit beta-1 isoform X1 [K05636]
- LAMA2 (128410525): laminin subunit alpha-2 isoform X1 [K05637]
- LAMA1 (128417598): laminin subunit alpha-1 [K05637]
- CDH1 (128419331): cadherin-1 [K05689]
- ACTB (128402125): actin, cytoplasmic 1 [K05692]
- ACTG1 (128407298): actin, cytoplasmic 2 [K05692]
- 128420837: actin, cytoplasmic 3-like [K05692]
- 128420867: actin, clone 302-like [K05692]
- ACTN1 (128412231): alpha-actinin-1 isoform X1 [K05699]
- ACTN4 (128420246): alpha-actinin-4 isoform X1 [K05699]
- VCL (128413703): vinculin isoform X1 [K05700]
- SRC (128416377): proto-oncogene tyrosine-protein kinase Src isoform X1 [K05704; EC 2.7.10.2]
- FN1 (128401392): fibronectin isoform X1 [K05717]
- ITGAL (128400852): integrin alpha-L isoform X1 [K05718]
- ITGB1 (128398449): integrin beta-1 isoform X1 [K05719]
- PTK2 (128417033): focal adhesion kinase 1 isoform X1 [K05725; EC 2.7.10.2]
- ARHGEF6 (128406179): Rho guanine nucleotide exchange factor 6 [K05729]
- PXN (128404216): paxillin [K05760]
- COL1A1 (128399601): collagen alpha-1(I) chain isoform X1 [K06236]
- COL1A2 (128424102): collagen alpha-2(I) chain isoform X1 [K06236]
- COL4A5 (128406468): collagen alpha-5(IV) chain isoform X1 [K06237]
- COL4A6 (128406469): collagen alpha-6(IV) chain isoform X1 [K06237]
- COL4A2 (128409820): collagen alpha-2(IV) chain isoform X1 [K06237]
- COL4A1 (128409821): collagen alpha-1(IV) chain [K06237]
- COL4A3 (128414587): collagen alpha-3(IV) chain [K06237]
- COL4A4 (128414588): collagen alpha-4(IV) chain isoform X1 [K06237]
- 128398274: collagen alpha-6(VI) chain-like [K06238]
- 128398275: collagen alpha-6(VI) chain-like [K06238]
- 128398394: collagen alpha-6(VI) chain-like [K06238]
- COL6A2 (128400356): collagen alpha-2(VI) chain isoform X1 [K06238]
- COL6A1 (128400363): collagen alpha-1(VI) chain [K06238]
- COL6A3 (128400440): collagen alpha-3(VI) chain isoform X1 [K06238]
- LAMA5 (128416543): laminin subunit alpha-5 isoform X1 [K06240]
- LAMA3 (128417553): laminin subunit alpha-3 [K06240]
- LAMA4 (128410449): laminin subunit alpha-4 [K06241]
- 128408549: laminin subunit beta-2-like [K06243]
- LAMB2 (128408550): laminin subunit beta-2 [K06243]
- LAMB3 (128416157): laminin subunit beta-3 [K06244]
- LAMB4 (128422287): laminin subunit beta-4 isoform X1 [K06245]
- LAMC2 (128415194): laminin subunit gamma-2 [K06246]
- LAMC3 (128406994): laminin subunit gamma-3 isoform X1 [K06247]
- CHAD (128407431): chondroadherin [K06248]
- RELN (128422116): reelin [K06249; EC 3.4.21.-]
- SPP1 (128421386): osteopontin [K06250]
- VTN (128402348): vitronectin isoform X1 [K06251]
- TNC (128406231): tenascin isoform X1 [K06252]
- TNXB (128408969): tenascin-X isoform X1 [K06252]
- TNN (128415250): tenascin-N [K06252]
- TNR (128415254): tenascin-R [K06252]
- IBSP (128421389): bone sialoprotein 2 [K06253]
- TLN2 (128402152): talin-2 isoform X1 [K06271]
- TLN1 (128423048): talin-1 [K06271]
- ILK (128412417): integrin-linked protein kinase [K06272; EC 2.7.11.1]
- PARVG (128413550): gamma-parvin isoform X1 [K06275]
- PARVB (128413551): beta-parvin isoform X1 [K06275]
- PARVA (128415087): alpha-parvin [K06275]
- ITGB2 (128400772): integrin beta-2 [K06464]
- ITGA2B (128399248): integrin alpha-IIb [K06476]
- ITGA1 (128423015): integrin alpha-1 [K06480]
- ITGA2 (128423272): integrin alpha-2 [K06481]
- ITGA3 (128399674): integrin alpha-3 [K06482]
- ITGA4 (128423940): integrin alpha-4 [K06483]
- ITGA5 (128404480): integrin alpha-5 isoform X1 [K06484]
- ITGA6 (128398427): integrin alpha-6 isoform X1 [K06485]
- ITGAV (128423745): integrin alpha-V [K06487]
- ITGB3 (128400946): integrin beta-3 [K06493]
- ITGAE (128402481): integrin alpha-E [K06524]
- ITGB4 (128407498): integrin beta-4 isoform X1 [K06525]
- VCAM1 (128415432): vascular cell adhesion protein 1 [K06527]
- ITGA7 (128407162): integrin alpha-7 isoform X1 [K06583]
- ITGA8 (128423910): integrin alpha-8 isoform X1 [K06584]
- ITGA9 (128398439): LOW QUALITY PROTEIN: integrin alpha-9 [K06585]
- ITGA10 (128404459): integrin alpha-10 isoform X1 [K06586]
- ITGA11 (128401965): integrin alpha-11 [K06587]
- ITGB5 (128421471): integrin beta-5 [K06588]
- ITGB6 (128423144): integrin beta-6 [K06589]
- ITGB7 (128406113): integrin beta-7 isoform X1 [K06590]
- ITGB8 (128424225): integrin beta-8 isoform X1 [K06591]
- 128400851: integrin alpha-M-like isoform X1 [K06594]
- MADCAM1 (128405861): mucosal vascular addressin cell adhesion molecule 1 [K06779]
- NPNT (128421294): nephronectin isoform X1 [K06824]
- FBN1 (128402139): fibrillin 1 [K06825]
- MTOR (128419806): serine\/threonine-protein kinase mTOR isoform X1 [K07203; EC 2.7.11.1]
- RAC2 (128422066): Ras-related C3 botulinum toxin substrate 2 [K07860]
- RAC3 (128407402): Ras-related C3 botulinum toxin substrate 3 [K07861]
- COL9A1 (128410239): collagen alpha-1(IX) chain isoform X1 [K08131]
- COL9A3 (128416554): collagen alpha-3(IX) chain [K08131]
- COL9A2 (128418842): collagen alpha-2(IX) chain [K08131]
- CCND3 (128416065): G1/S-specific cyclin-D3 [K10152]
- TGFB1 (128418274): transforming growth factor beta-1 [K13375]
- THBS1 (128410615): thrombospondin-1 [K16857]
- PGF (128409076): placenta growth factor [K16859]
- 128420230: placenta growth factor [K16859]
- FERMT1 (128410048): kindlin 1 [K17082]
- FERMT2 (128401948): kindlin 2 [K17083]
- FERMT3 (128403377): fermitin family homolog 3 isoform X1 [K17084]
- PDGFB (128421890): platelet-derived growth factor subunit B [K17386]
- COL2A1 (128405942): collagen alpha-1(II) chain isoform X1 [K19719]
- LIMS1 (128411825): LIM and senescent cell antigen-like-containing domain protein 1/2 [K23354]
- LIMS2 (128414404): LIM and senescent cell antigen-like-containing domain protein 1/2 [K23354]
- FRAS1 (128421487): extracellular matrix organizing protein FRAS1 [K23379]
- FREM1 (128404682): FRAS1-related extracellular matrix protein 1 isoform X1 [K23380]
- 128415683: FRAS1-related extracellular matrix protein 1-like isoform X1 [K23380]
- FLNB (128408336): filamin-B [K27392]
